Galactose metabolism in Paraglaciecola mesophila

Class: Carbohydrate metabolism. Proteins placed by automatic annotation (unreviewed entries).

Member: galactokinase (EC 2.7.1.6). Genes: galK (FX988_01937, A0A857JK52)
  alpha-D-galactose + ATP = alpha-D-galactose 1-phosphate + ADP + H(+) [RHEA:13553]
Member: UDP-glucose--hexose-1-phosphate uridylyltransferase (EC 2.7.7.12). Genes: FX988_01936 (A0A857JL28)
  alpha-D-galactose 1-phosphate + UDP-alpha-D-glucose = alpha-D-glucose 1-phosphate + UDP-alpha-D-galactose [RHEA:13989]
Member: UDP-glucose 4-epimerase (EC 5.1.3.2). Genes: FX988_03688 (A0A857JR49)
  UDP-alpha-D-glucose = UDP-alpha-D-galactose [RHEA:22168]
